Organism: Micromonospora inositola. Proteins placed by automatic annotation (unreviewed entries).

Other members. Genes: GA0070613_2235 (A0A1C5I3Z7)

Pathway: L-phenylalanine degradation (amino-acid degradation) in Micromonospora inositola.
